Streptomycin biosynthesis - Nitrosospira lacus
KEGG pathway nlc00521
Organism: Nitrosospira lacus (Prokaryotes > Bacteria > Betaproteobacteria > Nitrosospira)
Genes are placed on KEGG's reference pathway by orthology. The organism may not use every step.
Class: Metabolism > Biosynthesis of other secondary metabolites

Streptomycin is an aminocyclitol-aminoglycoside antibiotic produced by Streptomyces griseus. Streptomycin consists of aminocyclitol (streptidine), 6-deoxyhexose (streptose), and N-methyl-L-glucosamine moieties, which are formed by independent biosynthetic pathways. All of the moieties are derived from D-glucose. The streptidine moiety is synthesized via myo-inositol, which is then oxidized at C-1 and transaminated to give scyllo-inosamine. After phosphorylation, the compound is transamidinated by arginine. The same procedure is repeated at the C-3 position. The streptose moiety is made from D-glucose via a dTDP-glucose pathway. The exact biosynthetic route for the N-methyl-L-glucosamine moiety is unknown, though the biosynthetic gene cluster have been proposed.

## dTDP-L-Rha biosynthesis, Glc-1P => dTDP-L-Rha (module M00793, complete in this genome)
(1) D-Glucose 1-phosphate => dTDP-glucose. dTTP + D-Glucose 1-phosphate <=> Diphosphate + dTDP-glucose (R02328, EC 2.7.7.24). Catalysed by glucose-1-phosphate thymidylyltransferase: rfbA (EBAPG3_001370).
(2) dTDP-glucose => dTDP-4-oxo-6-deoxy-D-glucose. dTDP-glucose <=> dTDP-4-oxo-6-deoxy-D-glucose + H2O (R06513, EC 4.2.1.46). Catalysed by dTDP-glucose 4,6-dehydratase: rfbB (EBAPG3_001380).
(3) dTDP-4-oxo-6-deoxy-D-glucose <=> dTDP-4-dehydro-beta-L-rhamnose (R06514, EC 5.1.3.13). Catalysed by dTDP-4-dehydrorhamnose 3,5-epimerase: rfbC (EBAPG3_001365).
(4) dTDP-4-dehydro-beta-L-rhamnose => dTDP-L-rhamnose. dTDP-L-rhamnose + NADP+ <=> dTDP-4-dehydro-beta-L-rhamnose + NADPH + H+ (R02777, EC 1.1.1.133). Catalysed by dTDP-4-dehydrorhamnose reductase: EBAPG3_001375.

## Further reactions
D-Glucose 1-phosphate <=> D-Glucose 6-phosphate (R08639, EC 5.4.2.2). Catalysed by phosphoglucomutase: EBAPG3_004345; phosphomannomutase / phosphoglucomutase: EBAPG3_012670.
1D-myo-Inositol 3-phosphate => myo-Inositol. 1D-myo-Inositol 3-phosphate + H2O <=> myo-Inositol + Orthophosphate (R01187, EC 3.1.3.25). Catalysed by myo-inositol-1(or 4)-monophosphatase: EBAPG3_005490, EBAPG3_003990.
D-Glucose => D-Glucose 6-phosphate. ATP + D-Glucose <=> ADP + D-Glucose 6-phosphate (R00299, EC 2.7.1.2). Catalysed by glucokinase: glk (EBAPG3_012080).

## Modules complete in this genome
dTDP-L-Rha biosynthesis, Glc-1P => dTDP-L-Rha (M00793)
